One subsystem of EMBL GEMs Moritella dasanensis ArB 0140, a genome-scale metabolic model of Moritella dasanensis ArB 0140: 10 reactions and 17 genes.
The model file names no subsystems; reactions are grouped by the subsystem or pathway that their identifiers have in BiGG, VMH, KEGG or MetaCyc, so a group may be only a fragment of its pathway.

- Acetate + ATP ⇌ Acetyl phosphate + ADP in the cytosol. Acetate kinase (EC 2.7.2.15), encoded by WP_017220613.1 or WP_017222266.1.
- Acetyl-CoA + Phosphate ⇌ Acetyl phosphate + CoA in the cytosol. Phosphotransacetylase (EC 2.3.1.8), encoded by WP_017220614.1.
- Acetate + ATP + CoA → Acetyl-CoA + AMP + Diphosphate in the cytosol. Acetyl-CoA synthetase (EC 6.2.1.1), encoded by WP_017219769.1 or WP_017223156.1.
- Acetaldehyde + CoA + NAD+ ⇌ Acetyl-CoA + H+ + NADH in the cytosol. Acetaldehyde dehydrogenase (acetylating) (EC 1.2.1.10), encoded by WP_017221809.1 or WP_017223122.1 or (WP_017219741.1 and WP_017220067.1).
- Acetyl-CoA + 2 H+ + 2 NADH → CoA + Ethanol + 2 NAD+ in the cytosol. Acetaldehyde dehydrogenase, encoded by WP_017223122.1.
- Ethanol + NAD+ ⇌ Acetaldehyde + H+ + NADH in the cytosol. Alcohol dehydrogenase (ethanol) (EC 1.1.1.71), encoded by WP_017219850.1 or WP_017219880.1 or WP_017221809.1 or WP_017222452.1 or WP_017223122.1.
- Acetaldehyde + H+ + NADH → Ethanol + NAD+ in the cytosol. Alcohol dehydrogenase  reverse rxn  acetaldehyde   ethanol (EC 1.1.1.71), encoded by WP_017219850.1 or WP_017221809.1.
- D-Lactate + NAD+ ⇌ H+ + NADH + Pyruvate in the cytosol. D-lactate dehydrogenase (EC 1.1.1.28), encoded by WP_017219933.1.
- CoA + Pyruvate → Acetyl-CoA + Formate in the cytosol. Pyruvate formate lyase (EC 2.3.1.54), encoded by WP_017221609.1 or WP_017223757.1 or (WP_017221609.1 and WP_017223758.1) or (WP_017223757.1 and WP_017223758.1) or (WP_017221609.1 and WP_017223757.1 and WP_017223758.1).
- H+ + Oxaloacetate → CO2 + Pyruvate in the cytosol. Oxaloacetate decarboxylase (EC 4.1.1.3), encoded by WP_017223770.1.

Subsystem: Pyruvate metabolism